Pathway: DNA replication - Carex rostrata (bottle sedge)
KEGG pathway crot03030
Organism: Carex rostrata (bottle sedge) (Eukaryotes > Plants > Monocots > Sedge family)
Projected from a reference pathway through KEGG orthologs, so not all of it need apply to this organism.
Only part of this genome's gene assignments is listed here.
Class: Genetic Information Processing > Replication and repair

A complex network of interacting proteins and enzymes is required for DNA replication. Generally, DNA replication follows a multistep enzymatic pathway. At the DNA replication fork, a DNA helicase (DnaB or MCM complex) precedes the DNA synthetic machinery and unwinds the duplex parental DNA in cooperation with the SSB or RPA. On the leading strand, replication occurs continuously in a 5 to 3 direction, whereas on the lagging strand, DNA replication occurs discontinuously by synthesis and joining of short Okazaki fragments. In prokaryotes, the leading strand replication apparatus consists of a DNA polymerase (pol III core), a sliding clamp (beta), and a clamp loader (gamma delta complex). The DNA primase (DnaG) is needed to form RNA primers. Normally, during replication of the lagging-strand DNA template, an RNA primer is removed either by an RNase H or by the 5 to 3 exonuclease activity of DNA pol I, and the DNA ligase joins the Okazaki fragments. In eukaryotes, three DNA polymerases (alpha, delta, and epsilon) have been identified. DNA primase forms a permanent complex with DNA polymerase alpha. PCNA and RFC function as a clamp and a clamp loader. FEN 1 and RNase H1 remove the RNA from the Okazaki fragments and DNA ligase I joins the DNA.

Genes:
MCM5 (144553598): DNA replication licensing factor MCM5 [K02209; EC 5.6.2.3]
PRL (144562933): DNA replication licensing factor MCM7 [K02210; EC 5.6.2.3]
144552187: DNA polymerase epsilon subunit 1 [K02324; EC 2.7.7.7]
144552903: DNA polymerase delta subunit 1 [K02327; EC 2.7.7.7]
MCM2 (144555115): DNA replication licensing factor MCM2 [K02540; EC 5.6.2.3]
MCM6 (144568169): DNA replication licensing factor MCM6 [K02542; EC 5.6.2.3]
144568156: proliferating cell nuclear antigen [K04802]
144551201: ribonuclease H2 subunit A [K10743; EC 3.1.26.4]
144561876: ribonuclease H2 subunit C [K10745]
EMB1968 (144553069): replication factor C subunit 2/4 [K10755]
RFC2 (144562126): replication factor C subunit 2/4 [K10755]
144553351: replication factor C subunit 3/5 [K10756]
EMB2775 (144557715): replication factor C subunit 3/5 [K10756]
